A KEGG organism pathway
Organism: Xenorhabdus bovienii CS03 (Prokaryotes > Bacteria > Enterobacteria > Xenorhabdus)
Projected from a reference pathway through KEGG orthologs, so not all of it need apply to this organism.

[Reaction sequence 1]
(1) Acetyl-CoA <=> Acetyl phosphate. Acetyl-CoA + Orthophosphate <=> CoA + Acetyl phosphate (R00230, EC 2.3.1.8). Catalysed by phosphate acetyltransferase: pta (XBW1_3147).
(2) Acetyl phosphate <=> Acetate. ATP + Acetate <=> ADP + Acetyl phosphate (R00315, EC 2.7.2.1). Catalysed by acetate kinase: ackA (XBW1_3149).

[Reaction sequence 2 (genes listed for only part of it)]
(1) Acetyl-CoA => Pyruvate. Reaction R01196 or R10866. No gene is listed for this step.
(2) Pyruvate => Phosphoenolpyruvate. ATP + Pyruvate + H2O <=> AMP + Phosphoenolpyruvate + Orthophosphate (R00199, EC 2.7.9.2). Catalysed by pyruvate, water dikinase: ppsA (XBW1_2993).
(3) Phosphoenolpyruvate => Oxaloacetate. Orthophosphate + Oxaloacetate <=> H2O + Phosphoenolpyruvate + CO2 (R00345, EC 4.1.1.31). Catalysed by phosphoenolpyruvate carboxylase: ppc (XBW1_4627).
(4) Oxaloacetate => (S)-Malate. (S)-Malate + NAD+ <=> Oxaloacetate + NADH + H+ (R00342, EC 1.1.1.37). Catalysed by malate dehydrogenase: mdh (XBW1_4434).
(5) (S)-Malate <=> Fumarate. (S)-Malate <=> Fumarate + H2O (R01082, EC 4.2.1.2). Catalysed by fumarate hydratase, class II: fumC (XBW1_2065).
(6) Fumarate <=> Succinate. Quinone + Succinate <=> Hydroquinone + Fumarate (R02164, EC 1.3.5.1). Catalysed by succinate dehydrogenase flavoprotein subunit: sdhA (XBW1_3497); succinate dehydrogenase iron-sulfur subunit: sdhB (XBW1_3496); succinate dehydrogenase cytochrome b subunit: sdhC (XBW1_3499); succinate dehydrogenase membrane anchor subunit: sdhD (XBW1_3498); succinate dehydrogenase flavoprotein subunit: frdA (XBW1_0456); succinate dehydrogenase iron-sulfur subunit: frdB (XBW1_0455); succinate dehydrogenase subunit C: frdC (XBW1_0454); succinate dehydrogenase subunit D: frdD (XBW1_0453).
(7) Succinate => Succinyl-CoA. ATP + Succinate + CoA <=> ADP + Orthophosphate + Succinyl-CoA (R00405, EC 6.2.1.5). Catalysed by succinyl-CoA synthetase alpha subunit: sucD (XBW1_3492); succinyl-CoA synthetase beta subunit: sucC (XBW1_3493).
(8) Succinyl-CoA => 2-Oxoglutarate. Reaction R01197. No gene is listed for this step.
(9) 2-Oxoglutarate => Isocitrate. Isocitrate + NADP+ <=> 2-Oxoglutarate + CO2 + NADPH + H+ (R00267, EC 1.1.1.42). Catalysed by isocitrate dehydrogenase: icd (XBW1_2457).
(10) Isocitrate => cis-Aconitate. Isocitrate <=> cis-Aconitate + H2O (R01900, EC 4.2.1.3). Catalysed by aconitate hydratase: acnA (XBW1_2034); aconitate hydratase 2 / 2-methylisocitrate dehydratase: acnB (XBW1_3888).
(11) cis-Aconitate => Citrate. Citrate <=> cis-Aconitate + H2O (R01325, EC 4.2.1.3). Catalysed by aconitate hydratase: acnA; aconitate hydratase 2 / 2-methylisocitrate dehydratase: acnB.
(12) Citrate => (3S)-Citryl-CoA. Reaction R01322. No gene is listed for this step.
(13) (3S)-Citryl-CoA => Oxaloacetate + Acetyl-CoA. Reaction R00354. No gene is listed for this step.

[Further reactions]
- Acetyl-CoA => Malonyl-CoA. ATP + Acetyl-CoA + HCO3- <=> ADP + Orthophosphate + Malonyl-CoA (R00742, EC 6.4.1.2). Catalysed by acetyl-CoA carboxylase, biotin carboxylase subunit: accC (XBW1_0532); acetyl-CoA carboxylase carboxyl transferase subunit alpha: accA (XBW1_4156); acetyl-CoA carboxylase carboxyl transferase subunit beta: accD (XBW1_3117); acetyl-CoA carboxylase biotin carboxyl carrier protein: accB (XBW1_0533).
- 10-Formyltetrahydrofolate => 5,10-Methenyltetrahydrofolate. 5,10-Methenyltetrahydrofolate + H2O <=> 10-Formyltetrahydrofolate + H+ (R01655, EC 3.5.4.9). Catalysed by methylenetetrahydrofolate dehydrogenase (NADP+) / methenyltetrahydrofolate cyclohydrolase: folD (XBW1_0876).
- 5,10-Methenyltetrahydrofolate => 5,10-Methylenetetrahydrofolate. 5,10-Methylenetetrahydrofolate + NADP+ <=> 5,10-Methenyltetrahydrofolate + NADPH (R01220, EC 1.5.1.5). Catalysed by methylenetetrahydrofolate dehydrogenase (NADP+) / methenyltetrahydrofolate cyclohydrolase: folD.
- 5,10-Methylenetetrahydrofolate => 5-Methyltetrahydrofolate. 5-Methyltetrahydrofolate + NAD+ <=> 5,10-Methylenetetrahydrofolate + NADH + H+ (R07168, EC 1.5.1.54). Catalysed by methylenetetrahydrofolate reductase (NADH): metF (XBW1_4623).
- Acetate => Acetyl-CoA. ATP + Acetate + CoA <=> AMP + Diphosphate + Acetyl-CoA (R00235, EC 6.2.1.1). Catalysed by acetyl-CoA synthetase: acs (XBW1_0052).

The pathway described above: Carbon fixation pathways in prokaryotes - Xenorhabdus bovienii CS03
KEGG pathway xbv00720
Class: Metabolism > Energy metabolism

[Modules complete in this genome]
- Phosphate acetyltransferase-acetate kinase pathway, acetyl-CoA => acetate (M00579)
